Urate degradation in Umezawaea tangerina

Class: Purine metabolism. Proteins placed by automatic annotation (unreviewed entries).

Sub-pathway: (S)-allantoin from urate
Step 1 of 3: factor independent urate hydroxylase (EC 1.7.3.3). Genes: CLV43_104519 (A0A2T0TAK9)
  urate + O2 + H2O = 5-hydroxyisourate + H2O2 [RHEA:21368]
